SNARE interactions in vesicular transport - Osmia bicornis bicornis (red mason bee)
KEGG pathway obb04130
Organism: Osmia bicornis bicornis (red mason bee) (Eukaryotes > Animals > Insects > Hymenoptera)
The steps and any description are KEGG's general ones. This genome's genes are matched to them by orthology.
Class: Genetic Information Processing > Folding, sorting and degradation

Interactions and regulation (reference wiring, genes placed by orthology):
  Key: -> activation, -| inhibition, => induced expression, =| repressed expression, --- binding, -+- dissociation, ..> indirect effect, -/- lost interaction, ... state change.
  nSyb/Syb -> 114875266 [STX1A]/114875987 [STX1A]
  114872199 [VAMP4] -> 114875266 [STX1A]/114875987 [STX1A]
  114872199 [VAMP4] -> the complex of Syx16 + 114878665 [STX6] + Vti1a
  Ykt6 -> the complex of Vti1a + Syx8 + Syx7
  Bet1 -> the complex of Sec22 + Membrin + Syx5
  Sec22 -> the complex of Sec20 + Use1 + Syx18

Genes:
  114875266: syntaxin-1A-like isoform X1 [K04560]
  114875987: syntaxin-1A isoform X1 [K04560]
  Syx7 (114882670): syntaxin-12 [K08488]
  Syx16 (114872643): syntaxin-16 [K08489]
  Syx5 (114873148): syntaxin-5 [K08490]
  Syx17 (114880434): syntaxin-17 [K08491]
  Syx18 (114879180): syntaxin-18 [K08492]
  Vti1a (114879314): vesicle transport through interaction with t-SNAREs homolog 1A [K08493]
  Gos28 (114877638): Golgi SNAP receptor complex member 1 isoform X1 [K08495]
  Membrin (114877353): Golgi SNAP receptor complex member 2 [K08496]
  Sec20 (114879811): vesicle transport protein SEC20 [K08497]
  114878665: syntaxin-6 isoform X1 [K08498]
  Syx8 (114875855): syntaxin-8-like [K08501]
  Bet1 (114870927): BET1 homolog [K08504]
  Use1 (114872992): vesicle transport protein USE1 [K08507]
  Snap29 (114878189): synaptosomal-associated protein 29 [K08509]
  nSyb (114874184): vesicle-associated membrane protein 2 isoform X1 [K13504]
  Syb (114874186): synaptobrevin-like [K13504]
  114872199: vesicle-associated membrane protein 4-like [K08513]
  114872466: uncharacterized protein LOC114872466 isoform X1 [K08515]
  Vamp7 (114872774): vesicle-associated membrane protein 7 [K08515]
  Ykt6 (114880088): synaptobrevin homolog YKT6 isoform X1 [K08516]
  Sec22 (114880322): vesicle-trafficking protein SEC22b-B isoform X1 [K08517]
